Pathway: Carbon fixation in photosynthetic organisms - Brucepastera parasyntrophica
KEGG pathway bpaa00710
Organism: Brucepastera parasyntrophica (Prokaryotes > Bacteria > Spirochaetota > Brucepastera)
Derived from the reference map by orthology, which does not show that the pathway is active here.
Class: Metabolism > Energy metabolism

Reactions:
3-Phospho-D-glycerate => 3-Phospho-D-glyceroyl phosphate. ATP + 3-Phospho-D-glycerate <=> ADP + 3-Phospho-D-glyceroyl phosphate (R01512, EC 2.7.2.3). Catalysed by phosphoglycerate kinase: K7I13_03375.
3-Phospho-D-glyceroyl phosphate => D-Glyceraldehyde 3-phosphate. D-Glyceraldehyde 3-phosphate + Orthophosphate + NAD+ <=> 3-Phospho-D-glyceroyl phosphate + NADH + H+ (R01061, EC 1.2.1.12). Catalysed by glyceraldehyde 3-phosphate dehydrogenase (phosphorylating): gap (K7I13_03380).
D-Glyceraldehyde 3-phosphate + Glycerone phosphate => D-Fructose 1,6-bisphosphate. D-Fructose 1,6-bisphosphate <=> Glycerone phosphate + D-Glyceraldehyde 3-phosphate (R01068, EC 4.1.2.13). Catalysed by fructose-bisphosphate aldolase, class I: K7I13_03870; fructose-bisphosphate aldolase, class II: K7I13_02345.
D-Fructose 6-phosphate + D-Glyceraldehyde 3-phosphate <=> D-Erythrose 4-phosphate + D-Xylulose 5-phosphate (R01067, EC 2.2.1.1). Catalysed by transketolase: tkt (K7I13_06440).
D-Erythrose 4-phosphate + Glycerone phosphate => Sedoheptulose 1,7-bisphosphate. Sedoheptulose 1,7-bisphosphate <=> Glycerone phosphate + D-Erythrose 4-phosphate (R01829, EC 4.1.2.13). Catalysed by fructose-bisphosphate aldolase, class I: K7I13_03870; fructose-bisphosphate aldolase, class II: K7I13_02345.
Sedoheptulose 7-phosphate + D-Glyceraldehyde 3-phosphate <=> D-Ribose 5-phosphate + D-Xylulose 5-phosphate (R01641, EC 2.2.1.1). Catalysed by transketolase: tkt.
D-Ribose 5-phosphate <=> D-Ribulose 5-phosphate (R01056, EC 5.3.1.6). Catalysed by ribose 5-phosphate isomerase A: rpiA (K7I13_06790).
Pyruvate => Phosphoenolpyruvate. ATP + Pyruvate + Orthophosphate <=> AMP + Phosphoenolpyruvate + Diphosphate (R00206, EC 2.7.9.1). Catalysed by pyruvate, orthophosphate dikinase: K7I13_04750.
